S-adenosyl-L-methionine biosynthesis in Parathermosynechococcus lividus PCC 6715

Class: Amino-acid biosynthesis. Proteins placed by automatic annotation (unreviewed entries).

Sub-pathway: S-adenosyl-L-methionine from L-methionine
Step 1 of 1: methionine adenosyltransferase (EC 2.5.1.6). Genes: metK (BRW62_11160, A0A2D2Q3W9)
  L-methionine + ATP + H2O = S-adenosyl-L-methionine + phosphate + diphosphate [RHEA:21080]
